Activation of pre-replication complex

Organism: Oryza australiensis
Source: Plant Reactome R-OAU-9645850

Inferred computationally, by protein orthology, from the curated rice pathway; names of forms and residue numbers follow that pathway's proteins.

Part of: G1/S transition

Steps:

Reaction 1: Association of RPA proteins with Pre-RC at origin
Reaction: MCM10:active pre-RC:CDC45:TOPBP1 + RPA-B + RPA-C => MCM10:active pre-RC:CDC45:TOPBP1:RPA-BC
Compartment: nucleoplasm
Where:
  MCM10:active pre-RC:CDC45:TOPBP1 = complex of TOPBP1:CDC45, MCM10:active pre-RC
  TOPBP1:CDC45 = complex of Ghost homologue of CDC45, Homologues of TOPBP1
  Homologues of TOPBP1 = any of AuLcomp112796_c0_seq1, AuLcomp112855_c0_seq1
  MCM10:active pre-RC = complex of MCM2-7, origin of replication, Ghost homologue of MCM10, ORC1-6
  MCM2-7 = complex of Ghost homologue of MCM2, Ghost homologue of MCM3, Ghost homologue of MCM4, Ghost homologue of MCM5, Ghost homologue of MCM6, Ghost homologue of MCM7
  ORC1-6 = complex of Ghost homologue of ORC1, Ghost homologue of ORC2, Ghost homologue of ORC3, Ghost homologue of ORC4, Ghost homologue of ORC5, Ghost homologue of ORC6
  RPA-B = complex of Ghost homologue of RPA1B, Homologues of RPA2A, Homologues of RPA3
  Homologues of RPA2A = any of AuLcomp27382_c0_seq1, AuLcomp27383_c0_seq1
  Homologues of RPA3 = any of AuLcomp41455_c0_seq1, AuLcomp41440_c0_seq1
  RPA-C = complex of Homologues of RPA3, Homologues of RPA1C, Ghost homologue of RPA2C
  Homologues of RPA1C = any of AuLcomp49299_c0_seq1, AuLcomp49288_c0_seq1
  MCM10:active pre-RC:CDC45:TOPBP1:RPA-BC = complex of MCM10:active pre-RC:CDC45:TOPBP1, RPA-B, RPA-C

Members (8): AuLcomp112796_c0_seq1, AuLcomp112855_c0_seq1, AuLcomp27382_c0_seq1, AuLcomp27383_c0_seq1, AuLcomp41440_c0_seq1, AuLcomp41455_c0_seq1, AuLcomp49288_c0_seq1, AuLcomp49299_c0_seq1